MapMan bin: Protein homeostasis > ubiquitin-proteasome system > ubiquitin-fold protein conjugation > Cullin-based ubiquitylation complexes > SKP1-CUL1-FBX (SCF) E3 ubiquitin ligase complexes > F-BOX substrate adaptor activities > substrate adaptor (FBX)
Species: Oryza sativa Japonica Group
Database: MapMan bin assignment (MapMan store resource 541)
Identifier: 19.2.2.8.1.4.3
Parent bin: Protein homeostasis > ubiquitin-proteasome system > ubiquitin-fold protein conjugation > Cullin-based ubiquitylation complexes > SKP1-CUL1-FBX (SCF) E3 ubiquitin ligase complexes > F-BOX substrate adaptor activities

Genes assigned to this bin (44):
- LOC112936659 (uncharacterized LOC112936659)
- LOC136353595 (uncharacterized LOC136353595)
- LOC136355971 (F-box protein FBW2-like)
- LOC4324608 (F-box protein At4g18380)
- LOC4324993 (F-box protein SKP2A)
- LOC4325064 (F-box/LRR-repeat protein At1g67190)
- LOC4326912 (F-box protein At2g32560)
- LOC4327169 (F-box/kelch-repeat protein At3g61590)
- LOC4327364 (F-box protein At4g18380)
- LOC4327552 (F-box protein At2g26850)
- LOC4328063 (F-box/kelch-repeat protein SKIP4)
- LOC4328935 (F-box/kelch-repeat protein At3g61590)
- LOC4330783 (F-box protein FBW2)
- LOC4331536 (F-box/LRR-repeat protein 10)
- LOC4332677 (F-box protein At5g46170)
- LOC4333142 (F-box protein At5g39250)
- LOC4335872 (F-box protein 7)
- LOC4336338 (F-box protein At1g47056)
- LOC4337336 (F-box/kelch-repeat protein At5g15710)
- LOC4337940 (uncharacterized LOC4337940)
- LOC4338850 (F-box protein SKP2A)
- LOC4339164 (F-box protein At4g18380)
- LOC4339280 (F-box protein At5g46170)
- LOC4340241 (F-box protein At5g67140)
- LOC4340510 (F-box protein FBW2)
- LOC4342027 (F-box protein SKIP31)
- LOC4343597 (F-box protein At4g05010)
- LOC4344171 (F-box protein SKIP5)
- LOC4344994 (F-box/kelch-repeat protein At1g51550)
- LOC4345135 (F-box protein SKIP1)
- LOC4345801 (F-box protein At1g10780)
- LOC4345943 (F-box protein At-B)
- LOC4347246 (F-box protein At1g10780)
- LOC4348048 (putative F-box protein At1g23770)
- LOC4348714 (F-box protein At4g35930)
- LOC4350241 (F-box protein SKIP16)
- LOC4350244 (F-box protein SKIP16)
- LOC4352719 (F-box/LRR-repeat protein 17)
- LOC9266102 (F-box protein At5g52880)
- LOC9267087 (transcription factor bHLH74)
- LOC_Os02g17210
- LOC_Os03g43390
- LOC_Os08g34860
- LOC_Os08g34890
